A KEGG organism pathway
Organism: Thermohahella caldifontis (Prokaryotes > Bacteria > other Gammaproteobacteria > Thermohahella)
The steps and any description are KEGG's general ones. This genome's genes are matched to them by orthology.
Only part of this genome's gene assignments is listed here.

Reaction sequence 1 (genes listed for only part of it):
1) D-Glyceraldehyde 3-phosphate + Pyruvate <=> 1-Deoxy-D-xylulose 5-phosphate. Pyruvate + D-Glyceraldehyde 3-phosphate <=> 1-Deoxy-D-xylulose 5-phosphate + CO2 (R05636, EC 2.2.1.7). Catalysed by 1-deoxy-D-xylulose-5-phosphate synthase: dxs (AAIA72_00255).
2) 1-Deoxy-D-xylulose 5-phosphate => 2-C-Methyl-D-erythritol 4-phosphate. Reaction R05688.
3) 2-C-Methyl-D-erythritol 4-phosphate => 4-(Cytidine 5'-diphospho)-2-C-methyl-D-erythritol. Reaction R05633.
4) 4-(Cytidine 5'-diphospho)-2-C-methyl-D-erythritol => 2-Phospho-4-(cytidine 5'-diphospho)-2-C-methyl-D-erythritol. 4-(Cytidine 5'-diphospho)-2-C-methyl-D-erythritol + ATP <=> 2-Phospho-4-(cytidine 5'-diphospho)-2-C-methyl-D-erythritol + ADP (R05634, EC 2.7.1.148). Catalysed by 4-diphosphocytidyl-2-C-methyl-D-erythritol kinase: ispE (AAIA72_00425).
5) 2-Phospho-4-(cytidine 5'-diphospho)-2-C-methyl-D-erythritol => 2-C-Methyl-D-erythritol 2,4-cyclodiphosphate. 2-Phospho-4-(cytidine 5'-diphospho)-2-C-methyl-D-erythritol <=> 2-C-Methyl-D-erythritol 2,4-cyclodiphosphate + CMP (R05637, EC 4.6.1.12). Catalysed by 2-C-methyl-D-erythritol 2,4-cyclodiphosphate synthase: ispF (AAIA72_04575).
6) 2-C-Methyl-D-erythritol 2,4-cyclodiphosphate => 1-Hydroxy-2-methyl-2-butenyl 4-diphosphate. 2-C-Methyl-D-erythritol 2,4-cyclodiphosphate + 2 Reduced ferredoxin <=> 1-Hydroxy-2-methyl-2-butenyl 4-diphosphate + H2O + 2 Oxidized ferredoxin (R08689, EC 1.17.7.1). Catalysed by (E)-4-hydroxy-3-methylbut-2-enyl-diphosphate synthase: ispG (AAIA72_05640). Alternatively: 1-Hydroxy-2-methyl-2-butenyl 4-diphosphate + H2O + Oxidized flavodoxin <=> 2-C-Methyl-D-erythritol 2,4-cyclodiphosphate + Reduced flavodoxin (R10859, EC 1.17.7.3). Catalysed by (E)-4-hydroxy-3-methylbut-2-enyl-diphosphate synthase: ispG.
7) 1-Hydroxy-2-methyl-2-butenyl 4-diphosphate => Isopentenyl diphosphate. Reaction R05884.
8) Isopentenyl diphosphate <=> Dimethylallyl diphosphate. Reaction R01123.

Reaction sequence 2 (genes listed for only part of it):
1) Dimethylallyl diphosphate + Isopentenyl diphosphate => Geranyl diphosphate. Dimethylallyl diphosphate + Isopentenyl diphosphate <=> Diphosphate + Geranyl diphosphate (R01658, EC 2.5.1.1). Catalysed by farnesyl diphosphate synthase: xseB (AAIA72_00260).
2) Geranyl diphosphate + Isopentenyl diphosphate => trans,trans-Farnesyl diphosphate. Geranyl diphosphate + Isopentenyl diphosphate <=> Diphosphate + trans,trans-Farnesyl diphosphate (R02003, EC 2.5.1.10). Catalysed by farnesyl diphosphate synthase: xseB.
3) trans,trans-Farnesyl diphosphate + Isopentenyl diphosphate => Geranylgeranyl diphosphate. Reaction R02061.

Further reactions:
  trans,trans-Farnesyl diphosphate => all-trans-Octaprenyl diphosphate. trans,trans-Farnesyl diphosphate + 5 Isopentenyl diphosphate <=> all-trans-Octaprenyl diphosphate + 5 Diphosphate (R09248, EC 2.5.1.90). Catalysed by octaprenyl-diphosphate synthase: ispB (AAIA72_08020).

This pathway is Terpenoid backbone biosynthesis - Thermohahella caldifontis.
KEGG pathway tcd00900
Class: Metabolism > Metabolism of terpenoids and polyketides
